# RNA biosynthesis > RNA polymerase II-dependent transcription > transcription elongation > ELONGATOR transcription elongation complex

Organism: Hordeum vulgare
Source: MapMan bin assignment (PLAZA 5.0)

RNA biosynthesis > RNA polymerase II-dependent transcription > transcription elongation > ELONGATOR transcription elongation complex > component ELP1 (1):
Horvu_MOREX_2H01G270100

RNA biosynthesis > RNA polymerase II-dependent transcription > transcription elongation > ELONGATOR transcription elongation complex > component ELP2 (1):
Horvu_MOREX_1H01G135900

RNA biosynthesis > RNA polymerase II-dependent transcription > transcription elongation > ELONGATOR transcription elongation complex > component ELP3 (1):
Horvu_MOREX_2H01G505700

RNA biosynthesis > RNA polymerase II-dependent transcription > transcription elongation > ELONGATOR transcription elongation complex > component ELP4 (1):
Horvu_MOREX_7H01G700200

RNA biosynthesis > RNA polymerase II-dependent transcription > transcription elongation > ELONGATOR transcription elongation complex > component ELP5 (1):
Horvu_MOREX_4H01G401600

RNA biosynthesis > RNA polymerase II-dependent transcription > transcription elongation > ELONGATOR transcription elongation complex > component ELP6 (1):
Horvu_MOREX_4H01G315400

RNA biosynthesis > RNA polymerase II-dependent transcription > transcription elongation > ELONGATOR transcription elongation complex > associated regulatory component DRL1 (1):
Horvu_MOREX_5H01G680400

Identifier: 15.3.5.2
Parent bin: RNA biosynthesis > RNA polymerase II-dependent transcription > transcription elongation
Child terms with annotated genes: RNA biosynthesis > RNA polymerase II-dependent transcription > transcription elongation > ELONGATOR transcription elongation complex > component ELP1 (1); RNA biosynthesis > RNA polymerase II-dependent transcription > transcription elongation > ELONGATOR transcription elongation complex > component ELP2 (1); RNA biosynthesis > RNA polymerase II-dependent transcription > transcription elongation > ELONGATOR transcription elongation complex > component ELP3 (1); RNA biosynthesis > RNA polymerase II-dependent transcription > transcription elongation > ELONGATOR transcription elongation complex > component ELP4 (1); RNA biosynthesis > RNA polymerase II-dependent transcription > transcription elongation > ELONGATOR transcription elongation complex > component ELP5 (1); RNA biosynthesis > RNA polymerase II-dependent transcription > transcription elongation > ELONGATOR transcription elongation complex > component ELP6 (1); RNA biosynthesis > RNA polymerase II-dependent transcription > transcription elongation > ELONGATOR transcription elongation complex > associated regulatory component DRL1 (1)
